alpha-Linolenic acid metabolism - Onychostoma macrolepis
KEGG pathway omc00592
Organism: Onychostoma macrolepis (Eukaryotes > Animals > Fishes > Cypriniformes)
Derived from the reference map by orthology, which does not show that the pathway is active here.
Class: Metabolism > Lipid metabolism

Reactions
OPC8-CoA => trans-2-Enoyl-OPC8-CoA. OPC8-CoA + FAD <=> trans-2-Enoyl-OPC8-CoA + FADH2 (R07888, EC 1.3.3.6). Catalysed by acyl-CoA oxidase: acox1 (131541891), acox3 (131544612).
3-Oxo-OPC8-CoA => OPC6-CoA. OPC6-CoA + Acetyl-CoA <=> CoA + 3-Oxo-OPC8-CoA (R07891, EC 2.3.1.16). Catalysed by acetyl-CoA acyltransferase 1: acaa1 (131532917).
OPC6-CoA => trans-2-Enoyl-OPC6-CoA. OPC6-CoA + FAD <=> trans-2-Enoyl-OPC6-CoA + FADH2 (R07892, EC 1.3.3.6). Catalysed by acyl-CoA oxidase: acox1, acox3.
3-Oxo-OPC6-CoA => OPC4-CoA. OPC4-CoA + Acetyl-CoA <=> CoA + 3-Oxo-OPC6-CoA (R07895, EC 2.3.1.16). Catalysed by acetyl-CoA acyltransferase 1: acaa1.
OPC4-CoA => trans-2-Enoyl-OPC4-CoA. OPC4-CoA + FAD <=> trans-2-Enoyl-OPC4-CoA + FADH2 (R07896, EC 1.3.3.6). Catalysed by acyl-CoA oxidase: acox1, acox3.
3-Oxo-OPC4-CoA => (+)-7-Isojasmonic acid CoA. (+)-7-Isojasmonic acid CoA + Acetyl-CoA <=> CoA + 3-Oxo-OPC4-CoA (R07899, EC 2.3.1.16). Catalysed by acetyl-CoA acyltransferase 1: acaa1.
(9Z,12Z,15Z)-Octadecatrienoic acid => Stearidonic acid. (9Z,12Z,15Z)-Octadecatrienoic acid + Reduced acceptor + Oxygen <=> Stearidonic acid + Acceptor + 2 H2O (R07861, EC 1.14.19.-). Catalysed by acyl-CoA 6-desaturase (Delta-6 desaturase): fads2 (131534870).
Phosphatidylcholine => (9Z,12Z,15Z)-Octadecatrienoic acid. Phosphatidylcholine + H2O <=> 1-Acyl-sn-glycero-3-phosphocholine + (9Z,12Z,15Z)-Octadecatrienoic acid (R07859, EC 3.1.1.4). Catalysed by secretory phospholipase A2: pla2g3 (131548388), pla2g10 (131536289), pla2g12b (131551690), pla2g12a (131540204), proca1 (131554278); phospholipase B1, membrane-associated: plb1 (131523202), si:dkey-177p2.18 (131527230); cytosolic phospholipase A2: 131540717, 131540815, 131540817, 131540818, pla2g4f.1 (131523266), 131541104, 131541107, 131541377, pla2g4aa (131524705), 131525652, pla2g4ab (131527222), pla2g4f.2 (131522768), 131540116, 131540135, 131540148; calcium-independent phospholipase A2: pla2g6 (131529897); HRAS-like suppressor 3: 131525185, 131537678, 131553184, 131553442.
Phosphatidylcholine => (9Z,12Z,15Z)-Octadecatrienoic acid. Phosphatidylcholine + H2O <=> 2-Acyl-sn-glycero-3-phosphocholine + (9Z,12Z,15Z)-Octadecatrienoic acid (R07860, EC 3.1.1.32). Catalysed by HRAS-like suppressor 3: 131525185, 131537678, 131553184, 131553442.

Compounds on the reference map, across all species
Phosphatidylcholine; (9S,13S,15Z)-12-Oxophyto-10,15-dienoate; (9Z,15Z)-(13S)-12,13-Epoxyoctadeca-9,11,15-trienoic acid; (9S,13S,15Z)-12-Oxo-10,11-dihydrophyto-15-enoate; 13(S)-HPOT; (9Z,12Z,15Z)-Octadecatrienoic acid; (-)-Jasmonic acid; 3-Hexenol; Methyl jasmonate; Stearidonic acid; Traumatic acid; Traumatin; 3-Hexenal; 12-Oxo-9(Z)-dodecenoic acid; 13(S)-HOT; (+)-7-Isojasmonic acid; (+)-7-Isomethyljasmonate; Etherolenic acid; Colnelenic acid; 9(S)-HPOT; 9-Oxononanoic acid; 3,6-Nonadienal; 9,10-EOT; 10-OPDA; 9(S)-HOT; OPC8-CoA; trans-2-Enoyl-OPC8-CoA; 3-Oxo-OPC8-CoA; OPC6-CoA; trans-2-Enoyl-OPC6-CoA; 3-Oxo-OPC6-CoA; OPC4-CoA; trans-2-Enoyl-OPC4-CoA; 3-Oxo-OPC4-CoA; (+)-7-Isojasmonic acid CoA; 2(R)-HPOT; 2(R)-HOT; Heptadecatrienal; Norlinolenic acid; Volicitin; 17-Hydroxylinolenic acid; (3Z)-Hex-3-en-1-yl acetate; 9-Hydroxy-12-oxo-10(E),15(Z)-octadecadienoic acid; 9-Hydroxy-12-oxo-15(Z)-octadecenoic acid
